Organism: Paramixta manurensis. Proteins placed by automatic annotation (unreviewed entries).

Sub-pathway: D-glycero-alpha-D-manno-heptose 7-phosphate and D-glycero-beta-D-manno-heptose 7-phosphate from sedoheptulose 7-phosphate
Step 1 of 1: D-sedoheptulose-7-phosphate isomerase (EC 5.3.1.28). Genes: gmhA (PMPD1_1007, A0A6M8U5S4)
  2 D-sedoheptulose 7-phosphate = D-glycero-alpha-D-manno-heptose 7-phosphate + D-glycero-beta-D-manno-heptose 7-phosphate [RHEA:27489]

Pathway: D-glycero-D-manno-heptose 7-phosphate biosynthesis (carbohydrate biosynthesis) in Paramixta manurensis.
